Aromatic amino acid biosynthesis in Allosaccharopolyspora coralli E2A

Genome GCF_009664835.1 (Actinomycetota); 16 of 23 orthologous groups present.

- AroG2, 3-deoxy-D-arabino-heptulosonate 7-phosphate (DAHP) synthase (COG3200; EC 2.5.1.54): GIY23_RS07750 (WP_154076029.1, 476 aa)
  D-erythrose 4-phosphate + phosphoenolpyruvate + H2O = 7-phospho-2-dehydro-3-deoxy-D-arabino-heptonate + phosphate
- AroB, 3-dehydroquinate synthetase (COG0337; EC 4.2.3.4): GIY23_RS09170 (WP_154076260.1, 371 aa)
  7-phospho-2-dehydro-3-deoxy-D-arabino-heptonate = 3-dehydroquinate + phosphate
- AroQ, 3-dehydroquinate dehydratase (COG0757; EC 4.2.1.10): GIY23_RS09175 (WP_154076261.1, 141 aa)
  3-dehydroquinate = 3-dehydroshikimate + H2O
- AroE, Shikimate 5-dehydrogenase (COG0169; EC 1.1.1.25): GIY23_RS09130 (WP_154076252.1, 284 aa)
  shikimate + NADP(+) = 3-dehydroshikimate + NADPH + H(+)
- AroK, Shikimate kinase (COG0703; EC 2.7.1.71): GIY23_RS09165 (WP_154076259.1, 178 aa)
  shikimate + ATP = 3-phosphoshikimate + ADP + H(+)
- AroA, 5-enolpyruvylshikimate-3-phosphate synthase (COG0128; EC 2.5.1.19): GIY23_RS18660 (WP_154077851.1, 425 aa)
  3-phosphoshikimate + phosphoenolpyruvate = 5-O-(1-carboxyvinyl)-3-phosphoshikimate + phosphate
- AroC, Chorismate synthase (COG0082; EC 4.2.3.5): GIY23_RS09160 (WP_154076258.1, 402 aa)
  5-O-(1-carboxyvinyl)-3-phosphoshikimate = chorismate + phosphate
- PheA, Chorismate mutase (COG1605; EC 5.4.99.5): GIY23_RS19730 (WP_154078018.1, 94 aa)
  chorismate = prephenate
- PheA2, Prephenate dehydratase (COG0077; EC 4.2.1.51): GIY23_RS00615 (WP_154074877.1, 313 aa)
  prephenate + H(+) = 3-phenylpyruvate + CO2 + H2O
- TyrA, Prephenate dehydrogenase (COG0287; EC 1.3.1.12): GIY23_RS01010 (WP_154074938.1, 323 aa)
  prephenate + NAD(+) = 3-(4-hydroxyphenyl)pyruvate + CO2 + NADH
- TrpE, Anthranilate/para-aminobenzoate synthases component I (COG0147): GIY23_RS03085 (WP_154075284.1, 423 aa), GIY23_RS16075 (WP_154078901.1, 526 aa)
- PabA, Anthranilate/para-aminobenzoate synthase component II (glutamine amidotransferase) (COG0512): GIY23_RS00125 (WP_154074806.1, 213 aa)
- TrpD, Anthranilate phosphoribosyltransferase glycosyltransferase domain (COG0547; EC 2.4.2.18): GIY23_RS07620 (WP_154076005.1, 348 aa)
  N-(5-phospho-beta-D-ribosyl)anthranilate + diphosphate = 5-phospho-alpha-D-ribose 1-diphosphate + anthranilate
- TrpC, Indole-3-glycerol phosphate synthase (COG0134; EC 4.1.1.48): GIY23_RS16065 (WP_154077409.1, 270 aa)
  1-(2-carboxyphenylamino)-1-deoxy-D-ribulose 5-phosphate + H(+) = (1S,2R)-1-C-(indol-3-yl)glycerol 3-phosphate + CO2 + H2O
- TrpA, Tryptophan synthase alpha chain (COG0159; EC 4.2.1.20): GIY23_RS16055 (WP_154077407.1, 264 aa)
  (1S,2R)-1-C-(indol-3-yl)glycerol 3-phosphate + L-serine = D-glyceraldehyde 3-phosphate + L-tryptophan + H2O
- TrpB, Tryptophan synthase beta chain (COG0133; EC 4.2.1.20): GIY23_RS16060 (WP_154077408.1, 433 aa)
  (1S,2R)-1-C-(indol-3-yl)glycerol 3-phosphate + L-serine = D-glyceraldehyde 3-phosphate + L-tryptophan + H2O
Not found in this genome: AroGA (COG2876), AroG1 (COG0722), AroD (COG0710), AroK2 (COG1685), AroH (COG4401), TrpF (COG0135), TrpB2 (COG1350)
